MapMan bin: Chromatin organisation > DNA methylation > cytosine methylation reader activities
Species: Brassica napus
Database: MapMan bin assignment (PLAZA 5.0)
Identifier: 12.5.4
Parent bin: Chromatin organisation > DNA methylation
Child terms with annotated genes: Chromatin organisation > DNA methylation > cytosine methylation reader activities > methylation reader (MBD1-4/12) (5); Chromatin organisation > DNA methylation > cytosine methylation reader activities > methylation reader (MBD5-6) (4); Chromatin organisation > DNA methylation > cytosine methylation reader activities > methylation reader (MBD10-11) (9)

Chromatin organisation > DNA methylation > cytosine methylation reader activities > methylation reader (MBD1-4/12) (5):
C04p30190 C08p37770 A09p54870 A04p00370 A08p09650

Chromatin organisation > DNA methylation > cytosine methylation reader activities > methylation reader (MBD5-6) (4):
- C01p33300
- C09p51780
- C02p12490
- C03p13790

Chromatin organisation > DNA methylation > cytosine methylation reader activities > methylation reader (MBD10-11) (9):
- C05p13470
- A05p33600
- C01p48660
- A08p31650
- C05p50590
- C08p17100
- C08p45060
- A01p38320
- A09p61490
